EMBL GEMs Granulicella tundricola MP5ACTX9: Alternate Carbon Metabolism
Organism: Granulicella tundricola MP5ACTX9
85 reactions and 76 genes.
The model file names no subsystems; reactions are grouped by the subsystem or pathway that their identifiers have in BiGG, VMH, KEGG or MetaCyc, so a group may be only a fragment of its pathway.

reaction | equation | compartment | EC | gene rule | PMID
5DGLCNR: 5-dehydro-D-gluconate reductase | 5-Dehydro-D-gluconate + H+ + Nicotinamide adenine dinucleotide phosphate - reduced <=> D-Gluconate + Nicotinamide adenine dinucleotide phosphate | cytosol | 1.1.1.69 | WP_013580431.1 | -
GNK: Gluconokinase | ATP + D-Gluconate => 6-Phospho-D-gluconate + ADP + H+ | cytosol | 2.7.1.12 | WP_013580432.1 | -
A5PISO: Arabinose-5-phosphate isomerase | D-Ribulose 5-phosphate <=> D-Arabinose 5-phosphate | cytosol | 5.3.1.13 | WP_013579499.1 | -
ACM6PH: N-acetylmuramate 6-phosphate hydrolase | N-acetylmuramate 6-phosphate + H2O => N-Acetyl-D-glucosamine 6-phosphate + D-Lactate | cytosol | 4.2.1.126 | WP_041597961.1 | -
ALCD19: Alcohol dehydrogenase (glycerol) | D-Glyceraldehyde + H+ + Nicotinamide adenine dinucleotide - reduced <=> Glycerol + Nicotinamide adenine dinucleotide | cytosol | 1.1.1.72 | WP_013578521.1 | -
GLYK: Glycerol kinase | ATP + Glycerol => ADP + Glycerol 3-phosphate + H+ | cytosol | 2.7.1.30 | WP_013580032.1 | -
G3PD2: Glycerol-3-phosphate dehydrogenase (NADP) | Glycerol 3-phosphate + Nicotinamide adenine dinucleotide phosphate <=> Dihydroxyacetone phosphate + H+ + Nicotinamide adenine dinucleotide phosphate - reduced | cytosol | 1.1.1.94 | WP_013579418.1 | -
RMPA: Rhamnulose-1-phosphate aldolase | L-Rhamnulose 1-phosphate <=> Dihydroxyacetone phosphate + L-Lactaldehyde | cytosol | 4.1.2.19 | - | -
TGBPA: Tagatose-bisphosphate aldolase | D-Tagatose 1,6-biphosphate <=> Dihydroxyacetone phosphate + Glyceraldehyde 3-phosphate | cytosol | 4.1.2.40 | WP_013580472.1 | -
LCADi: Lactaldehyde dehydrogenase | H2O + L-Lactaldehyde + Nicotinamide adenine dinucleotide => 2 H+ + L-Lactate + Nicotinamide adenine dinucleotide - reduced | cytosol | 1.2.1.22 | WP_013581117.1 | -
G3PT: Glycerol-3-phosphatase | Glycerol 3-phosphate + H2O => Glycerol + Phosphate | cytosol | 3.1.3.21 | WP_013581170.1 | -
ALDD3y: Aldehyde dehydrogenase (propanal, NADP) | H2O + Nicotinamide adenine dinucleotide phosphate + Propanal => 2 H+ + Nicotinamide adenine dinucleotide phosphate - reduced + Propionate (n-C3:0) | cytosol | - | WP_013581117.1 | -
ACCOAL: Acetate-CoA ligase (ADP-forming) | ATP + Coenzyme A + Propionate (n-C3:0) => ADP + Phosphate + Propanoyl-CoA | cytosol | 6.2.1.13 | - | -
MCITS: 2-methylcitrate synthase | H2O + Oxaloacetate + Propanoyl-CoA => 2-Methylcitrate + Coenzyme A + H+ | cytosol | 2.3.3.5 | WP_013580547.1 | -
MCITD: 2-methylcitrate dehydratase | 2-Methylcitrate => Cis-2-Methylaconitate + H2O | cytosol | 4.2.1.79 | WP_013580546.1 | -
MICITDr: 2-methylisocitrate dehydratase | Cis-2-Methylaconitate + H2O <=> Methylisocitrate | cytosol | 4.2.1.99 | WP_013581776.1 | -
MCITL2: Methylisocitrate lyase | Methylisocitrate <=> Pyruvate + Succinate | cytosol | 4.1.3.30 | WP_013580548.1 | -
POR3b: Pyruvate synthase | 2-Oxobutanoate + Coenzyme A + Ferredoxin (oxidized form 4:2) <=> CO2 + H+ + Propanoyl-CoA + Ferredoxin (reduced form 4:2) | cytosol | - | - | -
VOR3b: 3-methyl-2-oxopentanoate dehydrogenase (ferredoxin) | (S)-3-Methyl-2-oxopentanoate + Coenzyme A + Ferredoxin (oxidized form 4:2) <=> CO2 + H+ + 2-Methylbutanoyl-CoA + Ferredoxin (reduced form 4:2) | cytosol | - | - | -
PTA2: Phosphate acetyltransferase | Phosphate + Propanoyl-CoA => Coenzyme A + Propanoyl phosphate | cytosol | 2.3.1.8 | - | -
PPAKr: Propionate kinase | ADP + Propanoyl phosphate <=> ATP + Propionate (n-C3:0) | cytosol | 2.7.2.15 | WP_013578555.1 or WP_013580058.1 | -
ALLTAMH: Allantoate amidohydrolase | Allantoate + 2 H+ + 2 H2O => CO2 + 2 Ammonium + (-)-Ureidoglycolate | cytosol | 3.5.3.9 | WP_013579530.1 or WP_013581211.1 | -
ARABDI: L-fucose isomerase | D Arabinose <=> D-Ribulose | cytosol | 5.3.1.3 | WP_013580597.1 | -
ARAI: L-arabinose isomerase | L-Arabinose <=> L-Ribulose | cytosol | 5.3.1.4 | WP_013579606.1 | -
RBK_L1: L-ribulokinase (L-ribulose) | ATP + L-Ribulose => ADP + H+ + L-Ribulose 5-phosphate | cytosol | 2.7.1.16 | WP_013579605.1 | -
RBP4E: L-ribulose-phosphate 4-epimerase | L-Ribulose 5-phosphate <=> D-Xylulose 5-phosphate | cytosol | 5.1.3.4 | WP_013579602.1 or WP_013579607.1 | -
ARGDr: Arginine deiminase | L-Arginine + H2O => L-Citrulline + Ammonium | cytosol | 3.5.3.6 | WP_013580554.1 | -
CDGUNPD: 3,5-cyclic-nucleotide phosphodiesterase | H2O + Cyclic diguanosine monophosphate => H+ + 5-Phosphoguanylyl(3->5)guanosine | cytosol | - | WP_013572843.1 or WP_013572975.1 or WP_013578462.1 or WP_013580164.1 or WP_013580177.1 or WP_013580509.1 or WP_013581230.1 or WP_049789180.1 | -
CYTDH: Cytidine hydrolase | Cytidine + H2O => Cytosine + D-Ribose | cytosol | 3.2.2.8 | - | -
RBK: Ribokinase | ATP + D-Ribose => ADP + H+ + Alpha-D-Ribose 5-phosphate | cytosol | 2.7.1.15 | WP_013578713.1 | -
PPM: Phosphopentomutase | Alpha-D-Ribose 1-phosphate <=> Alpha-D-Ribose 5-phosphate | cytosol | 5.4.2, 5.4.2.2, 5.4.2.7 | WP_013581171.1 | -
DDGLK: 2-dehydro-3-deoxygluconokinase | 2-Dehydro-3-deoxy-D-gluconate + ATP => 2-Dehydro-3-deoxy-D-gluconate 6-phosphate + ADP + H+ | cytosol | 2.7.1.45 | WP_013580128.1 | -
FFSD: Beta-fructofuranosidase | H2O + Sucrose 6-phosphate => D-Fructose + D-Glucose 6-phosphate | cytosol | 3.2.1.26 | WP_013580397.1 | -
HEX7: Hexokinase (D-fructose:ATP) | ATP + D-Fructose => ADP + D-Fructose 6-phosphate + H+ | cytosol | 2.7.1.4 | WP_013581531.1 | -
MAN6PI: Mannose-6-phosphate isomerase | D-Mannose 6-phosphate <=> D-Fructose 6-phosphate | cytosol | 5.3.1.8 | WP_013580057.1 or WP_013581172.1 | -
XYLI2: Xylose isomerase | D-Glucose <=> D-Fructose | cytosol | 5.3.1.5 | WP_013582232.1 | -
PGMT: Phosphoglucomutase | D-Glucose 1-phosphate <=> D-Glucose 6-phosphate | cytosol | 5.4.2.5 | WP_013579608.1 or WP_013580872.1 or WP_013581027.1 or WP_013581171.1 or WP_013581384.1 or WP_013582021.1 | -
FORCT: Formyl-CoA Transferase | Formyl-CoA + Oxalate <=> Formate + Oxalyl-CoA | cytosol | 2.8.3.16 | WP_013581459.1 | -
GALS3: A-galactosidase (melibiose) | H2O + Melibiose => D-Galactose + D-Glucose | cytosol | 3.2.1.22 | WP_013572947.1 | -
GALKr: Galactokinase | ATP + D-Galactose <=> ADP + Alpha-D-Galactose 1-phosphate + H+ | cytosol | 2.7.1.6 | WP_013581543.1 | -
UGLT: UDPglucose--hexose-1-phosphate uridylyltransferase | Alpha-D-Galactose 1-phosphate + UDPglucose <=> D-Glucose 1-phosphate + UDPgalactose | cytosol | 2.7.7.12 | WP_013581544.1 | -
UDPG4E: UDPglucose 4-epimerase | UDPglucose <=> UDPgalactose | cytosol | 5.1.3.2 | WP_013578592.1 or WP_013578622.1 or WP_013581086.1 or WP_013582014.1 | -
GUI1: Glucuronate isomerase (D-glucuronate) | D-Glucuronate <=> D-Fructuronate | cytosol | 5.3.1.12 | WP_013580437.1 | -
GUI2: Glucuronate isomerase (D-galacturonate) | D-Galacturonate <=> D-Tagaturonate | cytosol | 5.3.1.12 | WP_013580437.1 | -
HEX4: Hexokinase (D-mannose:ATP) | ATP + D-Mannose => ADP + H+ + D-Mannose 6-phosphate | cytosol | 2.7.1.7 | - | -
PMANM: Phosphomannomutase | D-Mannose 1-phosphate <=> D-Mannose 6-phosphate | cytosol | 5.4.2.8 | WP_013581171.1 or WP_013581384.1 | -
HPYRRx: Hydroxypyruvate reductase (NADH) | H+ + Hydroxypyruvate + Nicotinamide adenine dinucleotide - reduced => (R)-Glycerate + Nicotinamide adenine dinucleotide | cytosol | 1.1.1.81 | WP_041597940.1 | -
INOSR: Ketoinositol reductase | Myo-Inositol + Nicotinamide adenine dinucleotide phosphate <=> H+ + Nicotinamide adenine dinucleotide phosphate - reduced + 2-Inosose | cytosol | - | WP_013581730.1 or WP_013582108.1 | -
LACZ: B-galactosidase | H2O + Lactose => D-Galactose + D-Glucose | cytosol | 3.2.1.23 | WP_013572770.1 or WP_013572902.1 or WP_013579157.1 or WP_013579263.1 or WP_013579613.1 | -
LACZpp: B-galactosidase | H2O + Lactose => D-Galactose + D-Glucose | periplasm | 3.2.1.23 | WP_013579263.1 | -
LYXI: Lyxose isomerase | L-Lyxose => L-Xylulose | cytosol | 5.3.1.- | - | -
XYLK2: L-xylulokinase | ATP + L-Xylulose => ADP + H+ + L-Xylulose 5-phosphate | cytosol | 2.7.1.53 | WP_013579605.1 | -
X5PL3E: L-xylulose 5-phosphate 3-epimerase | L-Xylulose 5-phosphate => L-Ribulose 5-phosphate | cytosol | 5.1.3.22 | WP_013579607.1 | -
MALDDH: Malate decarboxylating oxidoreductase (decarboxylating) | D-Malate + Nicotinamide adenine dinucleotide => CO2 + Nicotinamide adenine dinucleotide - reduced + Pyruvate | cytosol | 1.1.1.83 | - | -
PGLYCP: Phosphoglycolate phosphatase | 2-Phosphoglycolate + H2O => Glycolate + Phosphate | cytosol | 3.1.3.18 | WP_013579847.1 | -
PPM2: Phosphopentomutase 2 (deoxyribose) | 2-Deoxy-D-ribose 1-phosphate <=> 2-Deoxy-D-ribose 5-phosphate | cytosol | 5.4.2.7 | - | -
DRPA: Deoxyribose-phosphate aldolase | 2-Deoxy-D-ribose 5-phosphate => Acetaldehyde + Glyceraldehyde 3-phosphate | cytosol | 4.1.2.4 | WP_013580179.1 | -
ALDD2x: Aldehyde dehydrogenase (acetaldehyde, NAD) | Acetaldehyde + H2O + Nicotinamide adenine dinucleotide => Acetate + 2 H+ + Nicotinamide adenine dinucleotide - reduced | cytosol | 1.2.1.5 | WP_013581117.1 or WP_083808380.1 | -
ALDD2y: Aldehyde dehydrogenase (acetaldehyde, NADP) | Acetaldehyde + H2O + Nicotinamide adenine dinucleotide phosphate => Acetate + 2 H+ + Nicotinamide adenine dinucleotide phosphate - reduced | cytosol | 1.2.1.5 | WP_013581117.1 | -
RMI: L-rhamnose isomerase | L-Rhamnose <=> L-Rhamnulose | cytosol | 5.3.1.14 | WP_013579021.1 | -
RMK: Rhamnulokinase | ATP + L-Rhamnulose => ADP + H+ + L-Rhamnulose 1-phosphate | cytosol | 2.7.1.5 | WP_013579024.1 | -
SUCR: Sucrose hydrolyzing enzyme | H2O + Sucrose => D-Fructose + D-Glucose | cytosol | 3.2.1.48 | WP_013578604.1 or WP_013580397.1 | -
TAG1PK: D Tagatose 1 phosphate kinase | ATP + D-Tagatose-1-phosphate => ADP + H+ + D-Tagatose 1,6-biphosphate | cytosol | - | - | -
TRE6PH: Trehalose-6-phosphate hydrolase | H2O + Alpha,alpha'-Trehalose 6-phosphate => D-Glucose 6-phosphate + D-Glucose | cytosol | 3.2.1.93 | WP_013578858.1 | -
XYLI1: Xylose isomerase | D-Xylose <=> D-Xylulose | cytosol | 5.3.1.5 | WP_013582232.1 | -
XYLK: Xylulokinase | ATP + D-Xylulose => ADP + H+ + D-Xylulose 5-phosphate | cytosol | 2.7.1.17 | WP_013579605.1 or WP_013582223.1 | -
AMALT1: Amylomaltase (maltotriose) | Maltose + Maltotriose => D-Glucose + Maltotetraose | cytosol | 2.4.1.25 | WP_013579590.1 | -
AMALT2: Amylomaltase (maltotetraose) | Maltose + Maltotetraose => D-Glucose + Maltopentaose | cytosol | 2.4.1.25 | WP_013579590.1 | -
AMALT3: Amylomaltase (maltopentaose) | Maltose + Maltopentaose => D-Glucose + Maltohexaose | cytosol | 2.4.1.25 | WP_013579590.1 | -
AMALT4: Amylomaltase (maltohexaose) | Maltose + Maltohexaose => D-Glucose + Maltoheptaose | cytosol | 2.4.1.25 | WP_013579590.1 | -
MLTG5: Maltodextrin glucosidase (maltoheptaose) | H2O + Maltoheptaose => D-Glucose + Maltohexaose | cytosol | 3.2.1.20 | WP_013572947.1 or WP_013578604.1 | -
MLTG4: Maltodextrin glucosidase (maltohexaose) | H2O + Maltohexaose => D-Glucose + Maltopentaose | cytosol | 3.2.1.20 | WP_013572947.1 or WP_013578604.1 | -
MLTG3: Maltodextrin glucosidase (maltopentaose) | H2O + Maltopentaose => D-Glucose + Maltotetraose | cytosol | 3.2.1.74 | WP_013572947.1 or WP_013578604.1 | -
MLTG2: Maltodextrin glucosidase (maltotetraose) | H2O + Maltotetraose => D-Glucose + Maltotriose | cytosol | - | WP_013572947.1 or WP_013578604.1 | -
MLTG1: Maltodextrin glucosidase (maltotriose) | H2O + Maltotriose => D-Glucose + Maltose | cytosol | 3.2.1.20 | WP_013572947.1 or WP_013578604.1 | -
MTI: Maltose trehalose isomerase | Trehalose <=> Maltose | cytosol | 5.4.99.16 | WP_013581222.1 or WP_013582154.1 | -
MOTS1: Maltooligosyltrehalose synthase (maltotetraose) | Maltotetraose => Maltosyltrehalose | cytosol | - | WP_013581219.1 | -
MOTH1: Maltooligosyltrehalose trehalohydrolase (maltosyltrehalose) | H2O + Maltosyltrehalose => Maltose + Trehalose | cytosol | - | WP_013581218.1 | -
TREH: Alpha,alpha-trehalase | H2O + Trehalose => 2 D-Glucose | cytosol | 3.2.1.28 | WP_013572912.1 | -
MOTS2: Maltooligosyltrehalose synthase (maltopentaose) | Maltopentaose => Maltotriosyltrehalose | cytosol | - | WP_013581219.1 | -
MOTH2: Maltooligosyltrehalose trehalohydrolase (maltotriosyltrehalose) | H2O + Maltotriosyltrehalose => Maltotriose + Trehalose | cytosol | - | WP_013581218.1 | -
MOTS3: Maltooligosyltrehalose synthase (maltohexaose) | Maltohexaose => Maltotetraosyltrehalose | cytosol | - | WP_013581219.1 | -
MOTH3: Maltooligosyltrehalose trehalohydrolase (maltotetraosyltrehalose) | H2O + Maltotetraosyltrehalose => Maltotetraose + Trehalose | cytosol | - | WP_013581218.1 | -
MOTS4: Maltooligosyltrehalose synthase (maltoheptaose) | Maltoheptaose => Maltopentaosyltrehalose | cytosol | - | WP_013581219.1 | -
MOTH4: Maltooligosyltrehalose trehalohydrolase (maltopentaosyltrehalose) | H2O + Maltopentaosyltrehalose => Maltopentaose + Trehalose | cytosol | - | WP_013581218.1 | -

Genes: WP_013580431.1, WP_013579499.1, WP_041597961.1, WP_013578521.1, WP_013581117.1, WP_083808380.1, WP_013579530.1, WP_013581211.1, WP_013579590.1, WP_013580597.1, WP_013579606.1, WP_013580554.1, WP_013572843.1, WP_013572975.1, WP_013578462.1, WP_013580164.1, WP_013580177.1, WP_013580509.1, WP_013581230.1, WP_049789180.1, WP_013580128.1, WP_013580179.1, WP_013580397.1, WP_013581459.1, WP_013579418.1, WP_013581170.1, WP_013581543.1, WP_013572947.1, WP_013580032.1, WP_013580432.1, WP_013580437.1, WP_013581531.1, WP_041597940.1, WP_013581730.1, WP_013582108.1, WP_013572770.1, WP_013572902.1, WP_013579157.1, WP_013579263.1, WP_013579613.1, WP_013580057.1, WP_013581172.1, WP_013580546.1, WP_013580548.1, WP_013580547.1, WP_013581776.1, WP_013578604.1, WP_013581218.1, WP_013581219.1, WP_013581222.1, WP_013582154.1, WP_013579847.1, WP_013579608.1, WP_013580872.1, WP_013581027.1, WP_013581171.1, WP_013581384.1, WP_013582021.1, WP_013578555.1, WP_013580058.1, WP_013578713.1, WP_013579605.1, WP_013579602.1, WP_013579607.1, WP_013579021.1, WP_013579024.1, WP_013580472.1, WP_013578858.1, WP_013572912.1, WP_013578592.1, WP_013578622.1, WP_013581086.1, WP_013582014.1, WP_013581544.1, WP_013582232.1, WP_013582223.1